Riboflavin metabolism - Frateuria edaphi
KEGG pathway fed00740
Organism: Frateuria edaphi (Prokaryotes > Bacteria > other Gammaproteobacteria > Frateuria)
Genes are placed on KEGG's reference pathway by orthology. The organism may not use every step.
Class: Metabolism > Metabolism of cofactors and vitamins

[Riboflavin biosynthesis, plants and bacteria, GTP => riboflavin/FMN/FAD (module M00125, complete in this genome)]
(1) GTP => 2,5-Diamino-6-(5-phospho-D-ribosylamino)pyrimidin-4(3H)-one. GTP + 4 H2O <=> Formate + 2,5-Diamino-6-(5-phospho-D-ribosylamino)pyrimidin-4(3H)-one + 2 Orthophosphate (R00425, EC 3.5.4.25). Catalysed by 3,4-dihydroxy 2-butanone 4-phosphate synthase / GTP cyclohydrolase II: ribB (LQ772_12970).
(2) 2,5-Diamino-6-(5-phospho-D-ribosylamino)pyrimidin-4(3H)-one => 5-Amino-6-(5'-phosphoribosylamino)uracil. 2,5-Diamino-6-(5-phospho-D-ribosylamino)pyrimidin-4(3H)-one + H2O <=> 5-Amino-6-(5'-phosphoribosylamino)uracil + Ammonia (R03459, EC 3.5.4.26). Catalysed by diaminohydroxyphosphoribosylaminopyrimidine deaminase / 5-amino-6-(5-phosphoribosylamino)uracil reductase: ribD (LQ772_12990).
(3) 5-Amino-6-(5'-phosphoribosylamino)uracil => 5-Amino-6-(5'-phospho-D-ribitylamino)uracil. 5-Amino-6-(5'-phospho-D-ribitylamino)uracil + NADP+ <=> 5-Amino-6-(5'-phosphoribosylamino)uracil + NADPH + H+ (R03458, EC 1.1.1.193). Catalysed by diaminohydroxyphosphoribosylaminopyrimidine deaminase / 5-amino-6-(5-phosphoribosylamino)uracil reductase: ribD.
(4) 5-Amino-6-(5'-phospho-D-ribitylamino)uracil => 5-Amino-6-(1-D-ribitylamino)uracil. 5-Amino-6-(5'-phospho-D-ribitylamino)uracil + H2O <=> 5-Amino-6-(1-D-ribitylamino)uracil + Orthophosphate (R07280, EC 3.1.3.104). Catalysed by FMN hydrolase / 5-amino-6-(5-phospho-D-ribitylamino)uracil phosphatase: LQ772_14275.
(5) New starting compound: D-Ribulose 5-phosphate => L-3,4-Dihydroxybutan-2-one 4-phosphate. D-Ribulose 5-phosphate <=> L-3,4-Dihydroxybutan-2-one 4-phosphate + Formate (R07281, EC 4.1.99.12). Catalysed by 3,4-dihydroxy 2-butanone 4-phosphate synthase / GTP cyclohydrolase II: ribB.
(6) 5-Amino-6-(1-D-ribitylamino)uracil + L-3,4-Dihydroxybutan-2-one 4-phosphate => 6,7-Dimethyl-8-(D-ribityl)lumazine. 5-Amino-6-(1-D-ribitylamino)uracil + L-3,4-Dihydroxybutan-2-one 4-phosphate <=> 6,7-Dimethyl-8-(D-ribityl)lumazine + 2 H2O + Orthophosphate (R04457, EC 2.5.1.78). Catalysed by 6,7-dimethyl-8-ribityllumazine synthase: ribE (LQ772_12960).
(7) 6,7-Dimethyl-8-(D-ribityl)lumazine => Riboflavin. 2 6,7-Dimethyl-8-(D-ribityl)lumazine <=> Riboflavin + 5-Amino-6-(1-D-ribitylamino)uracil (R00066, EC 2.5.1.9). Catalysed by riboflavin synthase: LQ772_12975.
(8) Riboflavin => FMN. ATP + Riboflavin <=> ADP + FMN (R00549, EC 2.7.1.26). Catalysed by riboflavin kinase / FMN adenylyltransferase: LQ772_10345.
(9) FMN => FAD. ATP + FMN <=> Diphosphate + FAD (R00161, EC 2.7.7.2). Catalysed by riboflavin kinase / FMN adenylyltransferase: LQ772_10345.

[Further reactions]
  FMN => Riboflavin. FMN + H2O <=> Riboflavin + Orthophosphate (R00548, EC 3.1.3.102). Catalysed by FMN hydrolase / 5-amino-6-(5-phospho-D-ribitylamino)uracil phosphatase: LQ772_14275.
  Dimethylallyl diphosphate => Dimethylallyl phosphate. Dimethylallyl diphosphate + H2O <=> Dimethylallyl phosphate + Orthophosphate (R12896, EC 3.6.1.-). Catalysed by ADP-ribose diphosphatase: LQ772_03605.

[Modules complete in this genome]
  Riboflavin biosynthesis, plants and bacteria, GTP => riboflavin/FMN/FAD (M00125)
